Organism: Romboutsia lituseburensis DSM 797. Proteins placed by automatic annotation (unreviewed entries).

Sub-pathway: formate from pyruvate
Step 1 of 1: formate C-acetyltransferase (EC 2.3.1.54). Genes: SAMN04515677_106127 (A0A1G9R896)
  formate + acetyl-CoA = pyruvate + CoA [RHEA:11844]

Pathway: pyruvate fermentation (fermentation) in Romboutsia lituseburensis DSM 797.
